C5-Branched dibasic acid metabolism in Klebsiella huaxiensis
Subsystem of 2153354.10 (emmamglass/ProbioticsAndWomensHealth), a genome-scale metabolic model of Klebsiella huaxiensis. It holds 3 reactions and 7 genes.
The model file names no subsystems; reactions are grouped by the subsystem or pathway that their identifiers have in BiGG, VMH, KEGG or MetaCyc, so a group may be only a fragment of its pathway.
Identifiers like add:HUW48_21630 are KEGG genes, often of other species, which seem to stand in for this genome's matching genes.

reaction | equation | compartment | EC | gene rule | PMID
rxn30152_c: Itaconate--CoA ligase (ADP-forming) | Itaconate + ATP + CoA <-> Itaconyl-CoA + ADP + Phosphate | cytosol | 6.2.1.5 | add:HUW48_21630 or klw:DA718_19710 or cma:Cmaq_1221 or klw:DA718_19705 | -
rxn00195_c: L-threo-3-Methylaspartate carboxy-aminomethylmutase | L-threo-3-Methylaspartate <-> L-Glutamate | cytosol | 5.4.99.1 | klw:DA718_19615 or klw:DA718_19605 | -
rxn02625_c: L-threo-3-Methylaspartate ammonia-lyase | L-threo-3-Methylaspartate -> Mesaconate + NH3 | cytosol | 4.3.1.2 | klw:DA718_19620 | -